Organism: Sedimentitalea nanhaiensis. Proteins placed by automatic annotation (unreviewed entries).

Sub-pathway: L-homocysteine from S-adenosyl-L-homocysteine
Step 1 of 1: adenosylhomocysteinase (EC 3.13.2.1). Genes: ahcY (SAMN05216236_11589, A0A1I7CAS5)
  S-adenosyl-L-homocysteine + H2O = L-homocysteine + adenosine [RHEA:21708]

Pathway: L-homocysteine biosynthesis (amino-acid biosynthesis) in Sedimentitalea nanhaiensis.
